Chorismate biosynthesis in Candidatus Desulfovibrio trichonymphae

Class: Metabolic intermediate biosynthesis. Proteins placed by automatic annotation (unreviewed entries).

Sub-pathway: chorismate from D-erythrose 4-phosphate and phosphoenolpyruvate
Step 3 of 7: 3-dehydroquinate dehydratase (EC 4.2.1.10). Genes: aroQ (RSDT_0564, A0A1J1DW32)
  3-dehydroquinate = 3-dehydroshikimate + H2O [RHEA:21096]
Step 4 of 7: shikimate dehydrogenase (NADP(+)) (EC 1.1.1.25). Genes: aroE (RSDT_0563, A0A1J1E2I1)
  shikimate + NADP(+) = 3-dehydroshikimate + NADPH + H(+) [RHEA:17737]
Step 5 of 7: shikimate kinase (EC 2.7.1.71). Genes: aroK (RSDT_0983, A0A1J1DRK6), aroL (RSDT_0165, A0A1J1DSQ0)
  shikimate + ATP = 3-phosphoshikimate + ADP + H(+) [RHEA:13121]
Step 6 of 7: 3-phosphoshikimate 1-carboxyvinyltransferase (EC 2.5.1.19). Genes: aroA (RSDT_0003, A0A1J1E0W2)
  3-phosphoshikimate + phosphoenolpyruvate = 5-O-(1-carboxyvinyl)-3-phosphoshikimate + phosphate [RHEA:21256]
Step 7 of 7: chorismate synthase (EC 4.2.3.5). Genes: aroC (RSDT_0217, A0A1J1DPF8)
  5-O-(1-carboxyvinyl)-3-phosphoshikimate = chorismate + phosphate [RHEA:21020]
